Malonyl-CoA biosynthesis in Psychrobacter immobilis

Class: Lipid metabolism. Proteins placed by automatic annotation (unreviewed entries).

Sub-pathway: malonyl-CoA from acetyl-CoA
Step 1 of 1: biotin carboxylase (EC 6.3.4.14). Genes: C8D84_10831 (A0A2V2A509)
  N(6)-biotinyl-L-lysyl-[protein] + hydrogencarbonate + ATP = N(6)-carboxybiotinyl-L-lysyl-[protein] + ADP + phosphate + H(+) [RHEA:13501]
Step 1 of 1: acetyl-CoA carboxytransferase (EC 2.1.3.15). Genes: accD (C8D84_10995, A0A2V1ZZI9), accA (C8D84_1074, A0A2V2A2H2)
  N(6)-carboxybiotinyl-L-lysyl-[protein] + acetyl-CoA = N(6)-biotinyl-L-lysyl-[protein] + malonyl-CoA [RHEA:54728]
